# Circadian entrainment - Odocoileus virginianus (white-tailed deer)
KEGG pathway ovr04713
Organism: Odocoileus virginianus (white-tailed deer) (Eukaryotes > Animals > Mammals > Artiodactyla)
The steps and any description are KEGG's general ones. This genome's genes are matched to them by orthology.
Class: Organismal Systems > Environmental adaptation

Circadian entrainment is a fundamental property by which the period of the internal biological clock is entrained by recurring exogenous signals, such that the organism's endocrine and behavioral rhythms are synchronized to environmental cues. In mammals, a master clock is located in the suprachiasmatic nuclei (SCN) of the hypothalamus and may synchronize circadian oscillators in peripheral tissues. Light signal is the dominant synchronizer for master SCN clock. Downstream from the retina, glutamate and PACAP are released and trigger the activation of signal transduction cascades, including CamKII and nNOS activity, cAMP- and cGMP-dependent protein kinases, and mitogen-activated protein kinase (MAPK). Of non-photic entrainment, important phase shifting capabilities have been found for melatonin, which inhibits light-induced phase shifts through inhibition of adenylate cyclase (AC). Multiple entrainment pathways converge into CREB regulation. In turn, phosphorylated CREB activates clock gene expression.

Interactions and regulation (reference wiring, genes placed by orthology):
  ITPR1/ITPR3 is linked to NOS1 and CALML6 group (CALML6, CALM2, CALM3, CALM1, 110150280 [CALM]) via Calcium cation.
  CALML6 group activates CAMK2A group (CAMK2A, CAMK2D, CAMK2B, CAMK2G).
  CAMK2A group activates NOS1 by phosphorylation.
  CAMK2A group indirectly activates MAPK3/MAPK1/110134021 [ERK].
  NOS1 is linked to MAPK3/MAPK1/110134021 [ERK] and RASD1 via Nitric oxide.
  NOS1 binds 110125760 [NOS1AP].
  110125760 [NOS1AP] binds RASD1.
  RASD1 activates GNAI1 group (GNAI1, GNAI2, GNAO1, GNB1, GNB2, GNB5, GNG3, GNG4, GNG5, GNG7, GNG8, GNG10, GNG11, GNG12, GNG13, GNGT1, GNGT2, 110146286 [GNG5]).
  GNAI1 group indirectly activates MAPK3/MAPK1/110134021 [ERK].
  MAPK3/MAPK1/110134021 [ERK] activates RPS6KA5 by phosphorylation.
  RPS6KA5 activates CREB1 by phosphorylation.
  CREB1 induces expression of PER1/PER2/PER3 and FOS.
  RYR1/RYR2/RYR3 is linked to NOS1 and CALML6 group via Calcium cation.
  L-Glutamate is linked to GRIA1 group (GRIA1, GRIA2, GRIA3, GRIA4) and GRIN1 group (GRIN1, GRIN2A, GRIN2B, GRIN2C, GRIN2D) (relation type not given).
  GRIN1 group is linked to NOS1 and CALML6 group via Calcium cation.
  GRIN1 group indirectly activates CACNA1G/CACNA1H/CACNA1I.
  CACNA1G/CACNA1H/CACNA1I is linked to NOS1 and CALML6 group via Calcium cation.
  GRIA1 group indirectly activates GRIN1 group.
  GRIN1 group indirectly activates CACNA1C/CACNA1D.
  CACNA1C/CACNA1D is linked to CALML6 group and NOS1 via Calcium cation.
  NOS1 is linked to GUCY1A2/GUCY1A1/GUCY1B1 via Nitric oxide.
  ADCYAP1 activates ADCYAP1R1.
  ADCYAP1R1 activates GNAS group (GNAS, GNB1, GNB2, GNB5, GNG3, GNG4, GNG5, GNG7, GNG8, GNG10, GNG11, GNG12, GNG13, GNGT1, GNGT2, 110145035 [GNAS], 110146286 [GNG5]).
  GNAS group activates ADCY1 group (ADCY1, ADCY2, ADCY3, ADCY4, ADCY5, ADCY6, ADCY7, ADCY8, ADCY9).
  ADCY1 group is linked to PRKACB/PRKACA via 3',5'-Cyclic AMP.
  PRKACB/PRKACA activates CREB1 by phosphorylation.
  PRKACB/PRKACA indirectly activates RPS6KA5.
  ADCYAP1R1 activates GNAS/110145035 [GNAS].
  GNAS/110145035 [GNAS] activates ADCY1 group.
  GNAS/110145035 [GNAS] dissociates from GNB1 group (GNB1, GNB2, GNB5, GNG3, GNG4, GNG5, GNG7, GNG8, GNG10, GNG11, GNG12, GNG13, GNGT1, GNGT2, 110146286 [GNG5]).
  GNB1 group indirectly activates MAPK3/MAPK1/110134021 [ERK].
  RASD1 indirectly inhibits GNB1 group and PRKACB/PRKACA.
  Melatonin is linked to MTNR1B and MTNR1A (relation type not given).
  MTNR1B activates GNAI2 group (GNAI1, GNAI2, GNB1, GNB2, GNB5, GNG3, GNG4, GNG5, GNG7, GNG8, GNG10, GNG11, GNG12, GNG13, GNGT1, GNGT2, 110146286 [GNG5]) and GNB2 group (GNB1, GNB2, GNB5, GNG3, GNG4, GNG5, GNG7, GNG8, GNG10, GNG11, GNG12, GNG13, GNGT1, GNGT2, 110145442 [GNAQ], 110146286 [GNG5]).
  GNAI2 group inhibits ADCY1 group.
  GNB2 group activates PLCB2 group (PLCB2, PLCB1, PLCB3, PLCB4).
  PLCB2 group is linked to PRKCA/PRKCB/PRKCG via Diacylglycerol.
  MTNR1A activates GNAI2 group.
  GNAI2 group activates KCNJ3 group (KCNJ3, KCNJ6, KCNJ9, KCNJ5).

Genes:
  CALML6 (110124980): LOW QUALITY PROTEIN: calmodulin-like protein 6 [K02183]
  CALM2 (110134392): calmodulin-2 isoform X3 [K02183]
  CALM3 (110139905): calmodulin-3 [K02183]
  CALM1 (110141780): calmodulin-1 isoform X1 [K02183]
  110150280: calmodulin-1 [K02183]
  PER2 (110126669): period circadian protein 2 [K02633]
  PRKCA (110126191): classical protein kinase C alpha type [K02677; EC 2.7.11.13]
  MTNR1A (110135093): melatonin receptor type 1A [K04285]
  MTNR1B (110127734): melatonin receptor type 1B [K04286]
  PRKACB (110135917): protein kinase A [K04345; EC 2.7.11.11]
  PRKACA (110152813): protein kinase A [K04345; EC 2.7.11.11]
  GNG12 (110138823): guanine nucleotide-binding protein G(I)/G(S)/G(O) subunit gamma-12 [K04347]
  MAPK3 (110131754): mitogen-activated protein kinase 1/3 [K04371; EC 2.7.11.24]
  110134021: mitogen-activated protein kinase 1/3 [K04371; EC 2.7.11.24]
  MAPK1 (110147721): mitogen-activated protein kinase 1/3 [K04371; EC 2.7.11.24]
  FOS (110140141): proto-oncogene protein c-fos [K04379]
  RPS6KA5 (110141778): ribosomal protein S6 kinase alpha-5 [K04445; EC 2.7.11.1]
  CAMK2A (110132203): calcium/calmodulin-dependent protein kinase (CaM kinase) II [K04515; EC 2.7.11.17]
  CAMK2D (110142999): calcium/calmodulin-dependent protein kinase (CaM kinase) II [K04515; EC 2.7.11.17]
  CAMK2B (110143203): calcium/calmodulin-dependent protein kinase (CaM kinase) II [K04515; EC 2.7.11.17]
  CAMK2G (110151175): calcium/calmodulin-dependent protein kinase (CaM kinase) II [K04515; EC 2.7.11.17]
  GNAO1 (110136824): guanine nucleotide-binding protein G(o) subunit alpha [K04534]
  GNB1 (110125018): guanine nucleotide-binding protein G(I)/G(S)/G(T) subunit beta-1 [K04536]
  GNB2 (110126307): guanine nucleotide-binding protein G(I)/G(S)/G(T) subunit beta-2 [K04537]
  GNB5 (110152944): guanine nucleotide-binding protein subunit beta-5 [K04539]
  GNG3 (110140895): guanine nucleotide-binding protein G(I)/G(S)/G(O) subunit gamma-3 [K04540]
  GNG4 (110124137): guanine nucleotide-binding protein G(I)/G(S)/G(O) subunit gamma-4 [K04541]
  GNG5 (110135925): guanine nucleotide-binding protein G(I)/G(S)/G(O) subunit gamma-5 [K04542]
  110146286: guanine nucleotide-binding protein G(I)/G(S)/G(O) subunit gamma-5 [K04542]
  GNG7 (110138379): guanine nucleotide-binding protein G(I)/G(S)/G(O) subunit gamma-7 [K04543]
  GNG8 (110139875): guanine nucleotide-binding protein G(I)/G(S)/G(O) subunit gamma-8 [K04544]
  GNG10 (110138535): guanine nucleotide-binding protein G(I)/G(S)/G(O) subunit gamma-10 [K04545]
  GNG11 (110150714): guanine nucleotide-binding protein G(I)/G(S)/G(O) subunit gamma-11 [K04546]
  GNG13 (110132892): guanine nucleotide-binding protein G(I)/G(S)/G(O) subunit gamma-13 [K04547]
  GNGT1 (110150724): guanine nucleotide-binding protein G(T) subunit gamma-T1 [K04548]
  GNGT2 (110123367): guanine nucleotide-binding protein G(I)/G(S)/G(O) subunit gamma-T2 [K04549]
  ADCYAP1R1 (110124088): pituitary adenylate cyclase-activating polypeptide type I receptor [K04587]
  GNAI1 (110130738): guanine nucleotide-binding protein G(i) subunit alpha [K04630]
  GNAI2 (110152227): guanine nucleotide-binding protein G(i) subunit alpha [K04630]
  GNAS (110145034): guanine nucleotide-binding protein G(s) subunit alpha [K04632]
  110145035: guanine nucleotide-binding protein G(s) subunit alpha [K04632]
  110145442: guanine nucleotide-binding protein G(q) subunit alpha [K04634]
  CACNA1C (110142736): voltage-dependent calcium channel L type alpha-1C [K04850]
  CACNA1D (110132544): voltage-dependent calcium channel L type alpha-1D [K04851]
  CACNA1G (110151042): voltage-dependent calcium channel T type alpha-1G [K04854]
  CACNA1H (110132824): voltage-dependent calcium channel T type alpha-1H [K04855]
  CACNA1I (110126968): voltage-dependent calcium channel T type alpha-1I [K04856]
  ITPR1 (110151444): inositol 1,4,5-triphosphate receptor type 1 [K04958]
  ITPR3 (110130147): inositol 1,4,5-triphosphate receptor type 3 [K04960]
  RYR1 (110129955): ryanodine receptor 1 [K04961]
  RYR2 (110127135): ryanodine receptor 2 [K04962]
  RYR3 (110132753): ryanodine receptor 3 [K04963]
  KCNJ3 (110136960): potassium inwardly-rectifying channel subfamily J member 3 [K04997]
  KCNJ5 (110133623): potassium inwardly-rectifying channel subfamily J member 5 [K04999]
  KCNJ6 (110123113): potassium inwardly-rectifying channel subfamily J member 6 [K05000]
  KCNJ9 (110132140): potassium inwardly-rectifying channel subfamily J member 9 [K05002]
  GRIA1 (110124337): glutamate receptor 1 [K05197]
  GRIA2 (110127815): glutamate receptor 2 [K05198]
  GRIA3 (110124647): glutamate receptor 3 [K05199]
  GRIA4 (110142490): glutamate receptor 4 [K05200]
  GRIN1 (110134097): glutamate receptor ionotropic, NMDA 1 [K05208]
  GRIN2A (110145748): glutamate receptor ionotropic, NMDA 2A [K05209]
  GRIN2B (110121552): glutamate receptor ionotropic, NMDA 2B [K05210]
  GRIN2C (110124245): glutamate receptor ionotropic, NMDA 2C [K05211]
  GRIN2D (110134178): glutamate receptor ionotropic, NMDA 2D [K05212]
  ADCYAP1 (110138514): pituitary adenylate cyclase-activating polypeptide [K05262]
  PLCB2 (110124038): phosphatidylinositol phospholipase C, beta [K05858; EC 3.1.4.11]
  PLCB1 (110140950): phosphatidylinositol phospholipase C, beta [K05858; EC 3.1.4.11]
  PLCB3 (110143609): phosphatidylinositol phospholipase C, beta [K05858; EC 3.1.4.11]
  PLCB4 (110145719): phosphatidylinositol phospholipase C, beta [K05858; EC 3.1.4.11]
  CREB1 (110150808): cyclic AMP-responsive element-binding protein 1 [K05870]
  RASD1 (139039090): RAS, dexamethasone-induced Ras-related protein 1 [K07843]
  ADCY1 (110151950): adenylate cyclase 1 [K08041; EC 4.6.1.1]
  ADCY2 (110132453): adenylate cyclase 2 [K08042; EC 4.6.1.1]
  ADCY3 (110122844): adenylate cyclase 3 [K08043; EC 4.6.1.1]
  ADCY4 (110129558): adenylate cyclase 4 [K08044; EC 4.6.1.1]
  ADCY5 (110142129): adenylate cyclase 5 [K08045; EC 4.6.1.1]
  ADCY6 (110133181): adenylate cyclase 6 [K08046; EC 4.6.1.1]
  ADCY7 (110150599): adenylate cyclase 7 [K08047; EC 4.6.1.1]
  ADCY8 (110125904): adenylate cyclase 8 [K08048; EC 4.6.1.1]
  ADCY9 (110151852): adenylate cyclase 9 [K08049; EC 4.6.1.1]
  GUCY1A2 (110132278): guanylate cyclase soluble subunit alpha [K12318; EC 4.6.1.2]
  GUCY1A1 (110135291): guanylate cyclase soluble subunit alpha [K12318; EC 4.6.1.2]
  GUCY1B1 (110135290): guanylate cyclase soluble subunit beta [K12319; EC 4.6.1.2]
  NOS1 (110128190): nitric-oxide synthase, brain [K13240; EC 1.14.13.39]
  110125760: carboxyl-terminal PDZ ligand of neuronal nitric oxide synthase protein [K16513]
  PRKCB (110128474): classical protein kinase C beta type [K19662; EC 2.7.11.13]
  PRKCG (110145265): classical protein kinase C gamma type [K19663; EC 2.7.11.13]
  PER1 (110121757): period circadian protein 1 [K21944]
  PER3 (110142646): period circadian protein 3 [K21945]
